Pyrimidine salvage in Polynucleobacter asymbioticus QLW-P1DMWA-1

Genome GCF_000016345.1 (Betaproteobacteria); 3 of 11 orthologous groups present.

- PyrR, Uracil phosphoribosyltransferase (COG2065; EC 2.4.2.9): PNUC_RS01300 (WP_011902091.1, 167 aa)
- NrdB, Ribonucleotide reductase beta subunit (COG0208; EC 1.17.4.1): PNUC_RS01095 (WP_011902051.1, 394 aa)
- NrdA, Ribonucleotide reductase alpha subunit (COG0209; EC 1.17.4.1): PNUC_RS01090 (WP_256205744.1, 968 aa)
Not found in this genome: Cdd (COG0295), SsnA (COG0402), Upp (COG0035), Udk (COG0572), DeoA (COG0213), Tdk (COG1435), Udp (COG2820), URH1 (COG1957)
